Organism: Gulbenkiania mobilis. Proteins placed by automatic annotation (unreviewed entries).

Sub-pathway: iminoaspartate from L-aspartate (oxidase route)
Step 1 of 1: L-aspartate oxidase (EC 1.4.3.16). Genes: Ga0061063_2385 (A0A0K6H332)
  L-aspartate + O2 = iminosuccinate + H2O2 [RHEA:25876]

Sub-pathway: nicotinate D-ribonucleotide from nicotinate
Step 1 of 1: nicotinate phosphoribosyltransferase (EC 6.3.4.21). Genes: pncB (Ga0061063_0276, A0A0K6GRQ0)
  5-phospho-alpha-D-ribose 1-diphosphate + nicotinate + ATP + H2O = nicotinate beta-D-ribonucleotide + ADP + phosphate + diphosphate [RHEA:36163]

Sub-pathway: nicotinate D-ribonucleotide from quinolinate
Step 1 of 1: nicotinate-nucleotide diphosphorylase (carboxylating) (EC 2.4.2.19). Genes: Ga0061063_2504 (A0A0K6H506)
  nicotinate beta-D-ribonucleotide + CO2 + diphosphate = quinolinate + 5-phospho-alpha-D-ribose 1-diphosphate + 2 H(+) [RHEA:12733]

Sub-pathway: deamido-NAD(+) from nicotinate D-ribonucleotide
Step 1 of 1: nicotinate-nucleotide adenylyltransferase (EC 2.7.7.18). Genes: nadD (Ga0061063_0872, A0A0K6GTT9)
  nicotinate beta-D-ribonucleotide + ATP + H(+) = deamido-NAD(+) + diphosphate [RHEA:22860]

Sub-pathway: NAD(+) from deamido-NAD(+) (L-Gln route)
Step 1 of 1: NAD(+) synthase (glutamine-hydrolyzing) (EC 6.3.5.1). Genes: nadE (Ga0061063_1097, A0A0K6GUP3)
  deamido-NAD(+) + L-glutamine + ATP + H2O = L-glutamate + AMP + diphosphate + NAD(+) + H(+) [RHEA:24384]

Not placed at a step:
Other members. Genes: Ga0061063_2771 (A0A0K6H739)

Pathway: NAD(+) biosynthesis (cofactor biosynthesis) in Gulbenkiania mobilis.
